RNA biosynthesis > organelle machinery > RNA polymerase activities > nuclear-encoded organellar RNA polymerase (NEP)
Medicago truncatula, MapMan bin assignment (PLAZA 5.0)

Identifier: 15.6.1.1
Parent bin: RNA biosynthesis > organelle machinery > RNA polymerase activities

Genes assigned to this bin (3):
- Medtr8g065960
- Medtr7g017440
- Medtr8g065900
